GABA shunt II

Organism: Anacardium occidentale
Source: CashewCyc enzyme list, placed on PMN pathways by enzyme name (computationally predicted pathway/genome database)
The source copy stores no step order; order and directions below are inferred from shared metabolites.

Identifier: PWY-8346
Pathway class: 4-Aminobutanoate Degradation; L-glutamate Degradation
Sub-pathways: 4-aminobutanoate degradation I
Expected taxonomic range: Viridiplantae; Cyanobacteriota

Reactions in order:
1. L-glutamate + H+ => 4-aminobutanoate + CO2 (EC 4.1.1.15; GLUTDECARBOX-RXN)
   enzyme: glutamate decarboxylase A, encoded by Anaoc.0014s1405, Anaoc.0002s0282, Anaoc.0018s0578, Anaoc.0010s1269, Anaoc.0010s1270
[4-aminobutanoate degradation I]
2. 4-aminobutanoate + 2-oxoglutarate => succinate semialdehyde + L-glutamate (EC 2.6.1.19; GABATRANSAM-RXN)
   enzyme: 4-aminobutyrate aminotransferase, encoded by Anaoc.0001s1818
3. succinate semialdehyde + H2O + NAD+ => succinate + NADH + 2 H+ (EC 1.2.1.24; SUCCINATE-SEMIALDEHYDE-DEHYDROGENASE-RXN)
   enzyme: succinate semialdehyde dehydrogenase (NAD+), encoded by Anaoc.0018s0056, Anaoc.0010s0021
4. 2 L-glutamate + 2 oxidized ferredoxin [iron-sulfur] cluster <=> 2-oxoglutarate + L-glutamine + 2 reduced ferredoxin [iron-sulfur] cluster + 2 H+ (EC 1.4.7.1; GLUTAMATE-SYNTHASE-FERREDOXIN-RXN)
   enzyme: glutamate dehydrogenase (ferredoxin), encoded by Anaoc.0018s0549

Genes (9): Anaoc.0014s1405, Anaoc.0002s0282, Anaoc.0018s0578, Anaoc.0010s1269, Anaoc.0010s1270, Anaoc.0001s1818, Anaoc.0018s0056, Anaoc.0010s0021, Anaoc.0018s0549
